# DNA replication - Candidatus Annandia pinicola
KEGG pathway apin03030
Organism: Candidatus Annandia pinicola (Prokaryotes > Bacteria > Enterobacteria > Annandia)
Projected from a reference pathway through KEGG orthologs, so not all of it need apply to this organism.
Only part of this genome's gene assignments is listed here.
Class: Genetic Information Processing > Replication and repair

A complex network of interacting proteins and enzymes is required for DNA replication. Generally, DNA replication follows a multistep enzymatic pathway. At the DNA replication fork, a DNA helicase (DnaB or MCM complex) precedes the DNA synthetic machinery and unwinds the duplex parental DNA in cooperation with the SSB or RPA. On the leading strand, replication occurs continuously in a 5 to 3 direction, whereas on the lagging strand, DNA replication occurs discontinuously by synthesis and joining of short Okazaki fragments. In prokaryotes, the leading strand replication apparatus consists of a DNA polymerase (pol III core), a sliding clamp (beta), and a clamp loader (gamma delta complex). The DNA primase (DnaG) is needed to form RNA primers. Normally, during replication of the lagging-strand DNA template, an RNA primer is removed either by an RNase H or by the 5 to 3 exonuclease activity of DNA pol I, and the DNA ligase joins the Okazaki fragments. In eukaryotes, three DNA polymerases (alpha, delta, and epsilon) have been identified. DNA primase forms a permanent complex with DNA polymerase alpha. PCNA and RFC function as a clamp and a clamp loader. FEN 1 and RNase H1 remove the RNA from the Okazaki fragments and DNA ligase I joins the DNA.

## Genes
  ligA (GFK87_00106): DNA ligase (NAD+) [K01972; EC 6.5.1.2]
  dnaB (GFK87_00348): replicative DNA helicase [K02314; EC 5.6.2.3]
  dnaG (GFK87_00253): DNA primase [K02316; EC 2.7.7.101]
  dnaE (GFK87_00243): DNA polymerase III subunit alpha [K02337; EC 2.7.7.7]
  dnaN (GFK87_00323): DNA polymerase III subunit beta [K02338; EC 2.7.7.7]
  holB (GFK87_00172): DNA polymerase III subunit delta' [K02341; EC 2.7.7.7]
  dnaQ (GFK87_00226): DNA polymerase III subunit epsilon [K02342; EC 2.7.7.7]
  ssb (GFK87_00259): single-strand DNA-binding protein [K03111]
